Propanoate degradation in Marisediminitalea alba

Class: Organic acid metabolism. Proteins placed by automatic annotation (unreviewed entries).

Member: aconitate hydratase (EC 4.2.1.3); 2-methylisocitrate dehydratase (EC 4.2.1.99). Genes: acnB (C6Y40_00975, A0A2S9VGJ8)
  citrate = D-threo-isocitrate [RHEA:10336]
  (2S,3R)-3-hydroxybutane-1,2,3-tricarboxylate = 2-methyl-cis-aconitate + H2O [RHEA:17941]
Member: methylisocitrate lyase (EC 4.1.3.30). Genes: prpB (C6Y40_21470, A0A2S9V527)
  (2S,3R)-3-hydroxybutane-1,2,3-tricarboxylate = pyruvate + succinate [RHEA:16809]
